Organism: Phasianus colchicus. Proteins placed by automatic annotation (unreviewed entries).

Member: glycerone-phosphate O-acyltransferase (EC 2.3.1.42). Genes: ENSPCLG00000000753.1 (A0A669P0Q2)
  dihydroxyacetone phosphate + an acyl-CoA = a 1-acylglycerone 3-phosphate + CoA [RHEA:17657]
  dihydroxyacetone phosphate + hexadecanoyl-CoA = 1-hexadecanoylglycerone 3-phosphate + CoA [RHEA:40715]
Member: glycerone-phosphate O-acyltransferase (EC 2.3.1.42). Genes: ENSPCLG00000000753.1 (A0A669NX60)
  dihydroxyacetone phosphate + hexadecanoyl-CoA = 1-hexadecanoylglycerone 3-phosphate + CoA [RHEA:40715]
  dihydroxyacetone phosphate + an acyl-CoA = a 1-acylglycerone 3-phosphate + CoA [RHEA:17657]

Pathway: glycerophospholipid metabolism (membrane lipid metabolism) in Phasianus colchicus.
